One subsystem of 2754695.3 (emmamglass/ProbioticsAndWomensHealth), a genome-scale metabolic model of Microvirga mediterraneensis: 4 reactions and 1 gene.
The model file names no subsystems; reactions are grouped by the subsystem or pathway that their identifiers have in BiGG, VMH, KEGG or MetaCyc, so a group may be only a fragment of its pathway.
The model names genes by KEGG entries, such as mey:TM49_20510. These are probably homologs, not this organism's own genes.

1. Glycochenodeoxycholate amidohydrolase, EC 3.5.1.24
   Glycochenodeoxycholate + H2O <-> Chenodiol + Glycine  (cytosol)
   Genes: mey:TM49_20510

2. Glycocholate amidohydrolase, EC 3.5.1.24
   Glycocholate + H2O <-> Cholate + Glycine  (cytosol)
   Genes: mey:TM49_20510

3. Taurocholate amidohydrolase, EC 3.5.1.24
   Taurocholate + H2O <-> Taurine + Cholate  (cytosol)
   Genes: mey:TM49_20510

4. chenodeoxycholoyltaurine amidohydrolase, EC 3.5.1.24, 3.5.1.74
   Taurochenodeoxycholate + H2O <-> Taurine + Chenodiol  (cytosol)
   Genes: mey:TM49_20510

Subsystem: Primary bile acid biosynthesis